Organism: Solilutibacter tolerans. Proteins placed by automatic annotation (unreviewed entries).

Sub-pathway: acetoacetate and fumarate from L-phenylalanine
Step 1 of 6: phenylalanine 4-monooxygenase (EC 1.14.16.1). Genes: SAMN05421546_0960 (A0A1N6RCB8)
  (6R)-L-erythro-5,6,7,8-tetrahydrobiopterin + L-phenylalanine + O2 = (4aS,6R)-4a-hydroxy-L-erythro-5,6,7,8-tetrahydrobiopterin + L-tyrosine [RHEA:20273]
Step 4 of 6: homogentisate 1,2-dioxygenase (EC 1.13.11.5). Genes: hmgA (SAMN05421546_0106, A0A1N6N5N5)
  homogentisate + O2 = 4-maleylacetoacetate + H(+) [RHEA:15449]

Pathway: L-phenylalanine degradation (amino-acid degradation) in Solilutibacter tolerans.
